# Amino acid metabolism > biosynthesis > aspartate family > aspartate-derived amino acids > isoleucine > acetolactate synthase complex > regulatory subunit

Organism: Eucalyptus grandis
Source: MapMan bin assignment (PLAZA 5.0)

Genes assigned to this bin (2):
- LOC104428082 (acetolactate synthase small subunit 2, chloroplastic)
- LOC104457191 (acetolactate synthase small subunit 1, chloroplastic)

Identifier: 4.1.2.2.8.3.2
Parent bin: Amino acid metabolism > biosynthesis > aspartate family > aspartate-derived amino acids > isoleucine > acetolactate synthase complex
